MapMan bin: Chromatin organisation > post-translational histone modification > histone acetylation > HD1-type histone deacetylase family > class-I histone deacetylase activities > HDA9-PWR deacetylation complex > deacetylase component HDA9
Species: Cucumis sativus
Database: MapMan bin assignment (MapMan store resource 536)
Identifier: 12.3.2.3.1.1.1
Parent bin: Chromatin organisation > post-translational histone modification > histone acetylation > HD1-type histone deacetylase family > class-I histone deacetylase activities > HDA9-PWR deacetylation complex

Genes assigned to this bin (1):
- csav3_6g014830
